EMBL GEMs Flavobacterium branchiophilum FL 15: Amino Acid Metabolism
Organism: Flavobacterium branchiophilum FL 15
3 reactions and 2 genes.
The model file names no subsystems; reactions are grouped by the subsystem or pathway that their identifiers have in BiGG, VMH, KEGG or MetaCyc, so a group may be only a fragment of its pathway.

1. L-alanine dehydrogenase, EC 1.4.1.1
   L-Alanine + H2O + NAD+ => H+ + NADH + Ammonium + Pyruvate  (cytosol)
   Genes: WP_014085145.1

2. Phenylacetate-CoA ligase (indoleacetate)
   ATP + CoA + Indole 3 acetate => AMP + Diphosphate + S-2-(indol-3-yl)acetyl-CoA  (cytosol)
   Genes: WP_014085401.1

3. Phosphoserine:homoserine phosphotransferase
   L-Homoserine + O-Phospho-L-serine => O-Phospho-L-homoserine + L-Serine  (cytosol)